Path2Models BMID000000140992: Carbon fixation pathways in prokaryotes
Organism: Haliangium ochraceum (strain DSM 14365 / JCM 11303 / SMP-2)
31 reactions and 78 genes.
The model assigns no subsystems; reactions are grouped by the KEGG pathway of their KEGG reaction, so a group may be only a fragment of its pathway. Arrows are two-way because the pipeline did not curate directions.

1. Succinate:CoA ligase (ADP-forming) (MNXR4958_i), EC 6.2.1.4, 6.2.1.5
   ADP + phosphate + succinyl-CoA(5-) ⇌ CoA + succinate(2-) + ATP  (intracellular)
   Genes: Hoch_5147 or Hoch_5148
   KEGG R00405

2. Succinate:(acceptor) oxidoreductase (MNXR55430_i), EC 1.3.5.1, 1.3.99.1
   H(+) + succinate(2-) + FAD ⇌ H(+) + FADH2 + fumarate(2-)  (intracellular)
   Genes: Hoch_5879 or Hoch_5880 or Hoch_5881
   KEGG R00408

3. (S)-malate hydro-lyase (fumarate-forming) (MNXR2338_i), EC 4.2.1.2
   H2O + fumarate(2-) ⇌ (S)-malate  (intracellular)
   Genes: Hoch_4795 or Hoch_5566 or MetaCyc_GI43_4832_MONOMER
   KEGG R01082

4. (S)-malate:NAD+ oxidoreductase (MNXR3464_i), EC 1.1.1.299, 1.1.1.37, 1.1.1.38
   H(+) + NADH(2-) + oxaloacetate ⇌ NAD(+) + (S)-malate  (intracellular)
   Genes: Hoch_4268
   KEGG R00342

5. succinyl-CoA:malate CoA-transferase (MNXR14596_i), EC 2.8.3.-
   succinyl-CoA(5-) + (S)-malate ⇌ (S)-malyl-CoA + succinate(2-)  (intracellular)
   Genes: Hoch_5147 or Hoch_5148
   KEGG R00406

6. (S)-3-Hydroxybutanoyl-CoA:NAD+ oxidoreductase (MNXR2899_i), EC 1.1.1.157, 1.1.1.211, 1.1.1.35
   H(+) + NADH(2-) + acetoacetyl-CoA(4-) ⇌ (S)-3-hydroxybutanoyl-CoA(4-) + NAD(+)  (intracellular)
   Genes: Hoch_1658 or Hoch_1660 or Hoch_2339 or Hoch_3456 or Hoch_6697 or Hoch_1177 or Hoch_2950 or Hoch_3320 or Hoch_3780
   KEGG R01975

7. (S)-3-Hydroxybutanoyl-CoA hydro-lyase (MNXR1863_i), EC 4.2.1.-, 4.2.1.116, 4.2.1.17, 4.2.1.55
   H2O + crotonoyl-CoA(4-) ⇌ (S)-3-hydroxybutanoyl-CoA(4-)  (intracellular)
   Genes: Hoch_0473 or Hoch_1658 or Hoch_1660 or Hoch_3456 or MetaCyc_GI43_483_MONOMER or MetaCyc_GI43_1181_MONOMER or MetaCyc_GI43_1193_MONOMER or MetaCyc_GI43_1667_MONOMER or MetaCyc_GI43_3613_MONOMER or MetaCyc_GI43_3802_MONOMER or MetaCyc_GI43_4639_MONOMER or MetaCyc_GI43_4820_MONOMER or MetaCyc_GI43_4923_MONOMER or MetaCyc_GI43_5233_MONOMER or MetaCyc_GI43_5533_MONOMER or MetaCyc_GI43_6519_MONOMER
   KEGG R03026

8. 5-methyltetrahydrofolate:NAD+ oxidoreductase (MNXR3644_i), EC 1.5.1.20
   H(+) + NADH(2-) + (6R)-5,10-methylenetetrahydrofolate ⇌ 5-methyltetrahydrofolate(2-) + NAD(+)  (intracellular)
   Genes: MetaCyc_GI43_4821_MONOMER
   KEGG R07168

9. isocitrate hydro-lyase (cis-aconitate-forming) (MNXR30609_i), EC 4.2.1.3
   H2O + cis-aconitate(3-) ⇌ isocitrate(3-)  (intracellular)
   Genes: Hoch_6684
   KEGG R01900

10. Isocitrate:NADP+ oxidoreductase (decarboxylating) (MNXR31729_i), EC 1.1.1.42
   CO(2) + 2-oxoglutarate + NADPH ⇌ NADP(+) + isocitrate(3-)  (intracellular)
   Genes: Hoch_1645 or Hoch_0287
   KEGG R00267

11. 3-hydroxypropionate:NADP+ oxidoreductase (MNXR8993_i), EC 1.1.1.-, 1.1.1.298
   H(+) + 3-oxopropanoate + NADPH ⇌ NADP(+) + 3-hydroxypropanoate  (intracellular)
   Genes: Hoch_2357
   KEGG R09289

12. 3-oxopropanoate:NADP+ oxidoreductase (CoA-malonylating) (MNXR8994_i), EC 1.2.1.-, 1.2.1.18, 1.2.1.75
   H(+) + malonyl-CoA(5-) + NADPH ⇌ CoA + 3-oxopropanoate + NADP(+)  (intracellular)
   Genes: Hoch_6743
   KEGG R00740

13. 5,10-methylenetetrahydrofolate:NADP+ oxidoreductase (MNXR3642_i), EC 1.5.1.5
   (6R)-5,10-methylenetetrahydrofolate + NADP(+) ⇌ (6R)-5,10-methenyltetrahydrofolate + NADPH  (intracellular)
   Genes: Hoch_3221 or MetaCyc_GI43_3239_MONOMER
   KEGG R01220

14. 5,10-Methenyltetrahydrofolate 5-hydrolase (decyclizing) (MNXR3641_i), EC 3.5.4.9, 6.3.4.3
   H2O + (6R)-5,10-methenyltetrahydrofolate ⇌ H(+) + 10-formyltetrahydrofolate(2-)  (intracellular)
   Genes: Hoch_3221 or MetaCyc_GI43_3239_MONOMER
   KEGG R01655

15. Formate:tetrahydrofolate ligase (ADP-forming) (MNXR2319_i), EC 3.5.4.9, 6.3.4.3
   ATP + formate + (6S)-5,6,7,8-tetrahydrofolate ⇌ 10-formyltetrahydrofolate(2-) + ADP + phosphate  (intracellular)
   Genes: Hoch_3760 or Hoch_4917 or MetaCyc_GI43_3239_MONOMER
   KEGG R00943

16. formate:NADP+ oxidoreductase (MNXR6148_i), EC 1.2.1.2, 1.2.1.43
   formate + NADP(+) ⇌ CO(2) + NADPH  (intracellular)
   KEGG R00134

17. 2-oxoglutarate:ferredoxin oxidoreductase (decarboxylating) (MNXR3972_i), EC 1.2.7.3
   2 H(+) + CO(2) + 2 reduced ferredoxin + succinyl-CoA(5-) ⇌ CoA + 2 oxidized ferredoxin + 2-oxoglutarate  (intracellular)
   Genes: Hoch_0071 or Hoch_0072 or Hoch_0240 or Hoch_3234 or Hoch_3705 or Hoch_4994 or Hoch_4995 or Hoch_4996
   KEGG R01197

18. pyruvate:ferredoxin 2-oxidoreductase (CoA-acetylating) (MNXR56605_i), EC 1.2.7.-, 1.2.7.1
   H(+) + CO(2) + reduced ferredoxin + acetyl-CoA(4-) ⇌ CoA + oxidized ferredoxin + pyruvate  (intracellular)
   Genes: Hoch_0240 or Hoch_3234 or Hoch_3235 or Hoch_3705 or Hoch_3706 or Hoch_3707 or Hoch_3708 or Hoch_4996
   KEGG R01196

19. ATP:pyruvate,phosphate phosphotransferase (MNXR4389_i), EC 2.7.9.1
   pyruvate + ATP + phosphate ⇌ H(+) + diphosphate(3-) + AMP + phosphoenolpyruvate  (intracellular)
   Genes: Hoch_3373 or MetaCyc_GI43_3391_MONOMER
   KEGG R00206

20. phosphate:oxaloacetate carboxy-lyase (adding phosphate;phosphoenolpyruvate-forming) (MNXR4381_i), EC 4.1.1.31
   H(+) + oxaloacetate + phosphate ⇌ CO(2) + H2O + phosphoenolpyruvate  (intracellular)
   Genes: Hoch_3806 or Hoch_2005
   KEGG R00345

21. ATP:pyruvate,water phosphotransferase (MNXR4414_i), EC 2.7.9.2
   H2O + pyruvate + ATP ⇌ 2 H(+) + AMP + phosphoenolpyruvate + phosphate  (intracellular)
   Genes: Hoch_3241 or Hoch_4428
   KEGG R00199

22. Acetate:CoA ligase (AMP-forming) (MNXR453_i), EC 6.2.1.1
   diphosphate(3-) + AMP + acetyl-CoA(4-) ⇌ CoA + acetate + ATP  (intracellular)
   Genes: Hoch_5539 or Hoch_6139 or MetaCyc_GI43_5582_MONOMER or MetaCyc_GI43_6184_MONOMER
   KEGG R00235

23. ATP:acetate phosphotransferase (MNXR390_i), EC 2.7.2.1, 2.7.2.15
   acetyl phosphate(2-) + ADP ⇌ acetate + ATP  (intracellular)
   Genes: Hoch_6116 or MetaCyc_GI43_6161_MONOMER
   KEGG R00315

24. Pyruvate:carbon-dioxide ligase (ADP-forming) (MNXR4112_i), EC 6.4.1.1
   pyruvate + ATP + bicarbonate ⇌ H(+) + oxaloacetate + ADP + phosphate  (intracellular)
   KEGG R00344

25. acetyl-CoA:oxaloacetate C-acetyltransferase [(pro-S)-carboxymethyl-forming, ADP-phosphorylating] (MNXR389_i), EC 2.3.3.8, 4.1.3.6
   CoA + citrate + ATP ⇌ acetyl-CoA(4-) + oxaloacetate + ADP + phosphate  (intracellular)
   Genes: Hoch_3584 or Hoch_4737 or Hoch_4731
   KEGG R00352

26. Acetyl-CoA:acetyl-CoA C-acetyltransferase (MNXR341_i), EC 2.3.1.16, 2.3.1.9
   CoA + acetoacetyl-CoA(4-) ⇌ 2 acetyl-CoA(4-)  (intracellular)
   Genes: Hoch_1657 or Hoch_3781
   KEGG R00238

27. Acetyl-CoA:carbon-dioxide ligase (ADP-forming) (MNXR358_i), EC 6.4.1.2
   H(+) + malonyl-CoA(5-) + ADP + phosphate ⇌ acetyl-CoA(4-) + ATP + bicarbonate  (intracellular)
   Genes: Hoch_0256 or Hoch_0257 or Hoch_3652 or Hoch_3756
   KEGG R00742

28. acetyl-CoA:phosphate acetyltransferase (MNXR4502_i), EC 2.3.1.8
   CoA + acetyl phosphate(2-) ⇌ acetyl-CoA(4-) + phosphate  (intracellular)
   Genes: MetaCyc_GI43_6161_MONOMER
   KEGG R00230

29. citrate hydro-lyase (cis-aconitate-forming) (MNXR443_i), EC 4.2.1.3, 4.2.1.4
   H2O + cis-aconitate(3-) ⇌ citrate  (intracellular)
   Genes: Hoch_6684 or MetaCyc_GI43_6732_MONOMER
   KEGG R01325

30. (R)-Methylmalonyl-CoA CoA-carbonylmutase (MNXR3604_i), EC 5.4.99.2
   succinyl-CoA(5-) ⇌ (R)-methylmalonyl-CoA(5-)  (intracellular)
   Genes: Hoch_3688 or Hoch_3774 or Hoch_5723
   KEGG R00833

31. 3-Hydroxypropionyl-CoA hydro-lyase (MNXR4458_i), EC 4.2.1.116, 4.2.1.17
   H2O + acryloyl-CoA(4-) ⇌ 3-hydroxypropanoyl-CoA(4-)  (intracellular)
   Genes: Hoch_0473 or Hoch_1658 or Hoch_1660 or Hoch_3456
   KEGG R03045